Pentose and glucuronate interconversion in Telmatospirillum siberiense

Class: Carbohydrate metabolism. Proteins placed by automatic annotation (unreviewed entries).

Member: glucuronate isomerase (EC 5.3.1.12). Genes: uxaC (CWS72_06660, A0A2N3PYD8)
  D-glucuronate = D-fructuronate [RHEA:13049]
  aldehydo-D-galacturonate = keto-D-tagaturonate [RHEA:27702]
Member: mannonate dehydratase (EC 4.2.1.8). Genes: CWS72_18075 (A0A2N3PRW9), uxuA (CWS72_06070, A0A2N3PYX8), uxuA (CWS72_06115, A0A2N3PZ02)
  D-mannonate = 2-dehydro-3-deoxy-D-gluconate + H2O [RHEA:20097]
Member: glucuronate isomerase (EC 5.3.1.12). Genes: uxaC (CWS72_03375, A0A2N3Q0I6)
  aldehydo-D-galacturonate = keto-D-tagaturonate [RHEA:27702]
  D-glucuronate = D-fructuronate [RHEA:13049]
